UDP-alpha-D-glucuronate biosynthesis in Trinickia caryophylli

Class: Nucleotide-sugar biosynthesis. Proteins placed by automatic annotation (unreviewed entries).

Sub-pathway: UDP-alpha-D-glucuronate from UDP-alpha-D-glucose
Step 1 of 1: UDP-glucose 6-dehydrogenase (EC 1.1.1.22). Genes: SAMN06295900_104121 (A0A1X7DW93), SAMN06295900_11097 (A0A1X7FNX1)
  UDP-alpha-D-glucose + 2 NAD(+) + H2O = UDP-alpha-D-glucuronate + 2 NADH + 3 H(+) [RHEA:23596]
